MapMan bin: Photosynthesis > calvin cycle > glyceraldehyde 3-phosphate dehydrogenase
Species: Cucumis sativus L.
Database: MapMan bin assignment (PLAZA 5.0)
Identifier: 1.2.3
Parent bin: Photosynthesis > calvin cycle

Genes assigned to this bin (2):
- CsaV3_4G037480
- CsaV3_3G020110
